Organism: Magnolia biondii
Source: MapMan bin assignment (PLAZA 5.0)

Genes assigned to this bin (2):
- MBI06_g08524_MAGBIO
- MBI07_g00476_MAGBIO

MapMan bin: Lipid metabolism > lipid degradation > fatty acid degradation > glyoxylate cycle > citrate synthase
Identifier: 5.7.3.6.1
Parent bin: Lipid metabolism > lipid degradation > fatty acid degradation > glyoxylate cycle
